Organism: Oryza alta
Source: MapMan bin assignment (PLAZA 5.0)

Genes assigned to this bin (3):
- GWHGAZTO092731
- GWHGAZTO092403
- GWHGAZTO045206

MapMan bin: Chromatin organisation > nucleosome remodeling > other chromatin remodeling activities > SMARCAL1-like group > chromatin remodeling factor (SMARCAL1)
Identifier: 12.4.8.4.1
Parent bin: Chromatin organisation > nucleosome remodeling > other chromatin remodeling activities > SMARCAL1-like group
